MapMan bin: Protein biosynthesis > ribosome biogenesis > rRNA biosynthesis > post-transcriptional rRNA modification
Species: Physcomitrium patens
Database: MapMan bin assignment (PLAZA 5.0)
Identifier: 17.1.1.2
Parent bin: Protein biosynthesis > ribosome biogenesis > rRNA biosynthesis
Child terms with annotated genes: Protein biosynthesis > ribosome biogenesis > rRNA biosynthesis > post-transcriptional rRNA modification > methylation (18); Protein biosynthesis > ribosome biogenesis > rRNA biosynthesis > post-transcriptional rRNA modification > pseudouridylation (9)

Protein biosynthesis > ribosome biogenesis > rRNA biosynthesis > post-transcriptional rRNA modification > methylation (18):
- LOC112278251 (nuclear FMR1 interacting protein 1-like)
- LOC112278365 (rRNA 2'-O-methyltransferase fibrillarin 1)
- LOC112278844 (putative nucleolar protein 5-1)
- LOC112279409 (ribosomal RNA small subunit methyltransferase)
- LOC112282975 (rRNA 2'-O-methyltransferase fibrillarin 1)
- LOC112283807 (rRNA 2'-O-methyltransferase fibrillarin 2)
- LOC112284043 (rRNA 2'-O-methyltransferase fibrillarin 2)
- LOC112287269 (ribosomal RNA small subunit methyltransferase, chloroplastic)
- LOC112288739 (putative nucleolar protein 5-1)
- LOC112289312 (18S rRNA (guanine-N(7))-methyltransferase RID2)
- LOC112291118 (uncharacterized LOC112291118)
- LOC112293418 (nucleolar protein 56)
- LOC112293524 (rRNA 2'-O-methyltransferase fibrillarin 2)
- LOC112293663 (rRNA 2'-O-methyltransferase fibrillarin 1)
- Pp3c17_18010
- Pp3c17_18050
- Pp3c1_37110
- Pp3c25_6350

Protein biosynthesis > ribosome biogenesis > rRNA biosynthesis > post-transcriptional rRNA modification > pseudouridylation (9):
- Pp3s196_90
- LOC112282177 (H/ACA ribonucleoprotein complex subunit 1-like protein 2)
- LOC112287609 (uncharacterized LOC112287609)
- LOC112275035 (H/ACA ribonucleoprotein complex subunit cbf5)
- LOC112277211 (H/ACA ribonucleoprotein complex subunit 1-like protein 2)
- LOC112291938 (uncharacterized LOC112291938)
- LOC112296063 (H/ACA ribonucleoprotein complex subunit 3-like protein)
- LOC112274944 (H/ACA ribonucleoprotein complex subunit cbf5)
- LOC112284643 (putative ribosomal large subunit pseudouridine synthase SVR1, chloroplastic)
